Pathway: Sulfur relay system - Enterococcus raffinosus
KEGG pathway eraf04122
Organism: Enterococcus raffinosus (Prokaryotes > Bacteria > Bacilli > Enterococcus)
Projected from a reference pathway through KEGG orthologs, so not all of it need apply to this organism.
Class: Genetic Information Processing > Folding, sorting and degradation

[Interactions and regulation (reference wiring, genes placed by orthology)]
- J9537_07110 [ynjE] is linked to J9537_03270 [iscS]/J9537_04500 [iscS] (relation type not given).
- J9537_03270 [iscS]/J9537_04500 [iscS] activates thiI.

[Genes]
- J9537_03270: cysteine desulfurase [K04487; EC 2.8.1.7]
- J9537_04500: cysteine desulfurase [K04487; EC 2.8.1.7]
- mnmA (J9537_04540): tRNA 2-thiouridine(34) synthase MnmA [K00566; EC 2.8.1.13]
- J9537_07110: sulfurtransferase [K21028; EC 2.8.1.11]
- thiI (J9537_03275): tRNA 4-thiouridine(8) synthase ThiI [K03151; EC 2.8.1.4]
